One subsystem of EMBL GEMs Gracilibacillus kekensis CGMCC 1 10681, a genome-scale metabolic model of Gracilibacillus kekensis CGMCC 1 10681: 4 reactions and 8 genes.
The model file names no subsystems; reactions are grouped by the subsystem or pathway that their identifiers have in BiGG, VMH, KEGG or MetaCyc, so a group may be only a fragment of its pathway.

1. FMN reductase  NADPH dependent
   FMN + H+ + NADPH -> NADP+ + Flavin mononucleotide reduced  (cytosol)

2. Menauinol oxidase  72 protons
   4 H+ [cytosol] + 0.5 O2 [cytosol] + Menaquinol 7 [cytosol] -> H2O [cytosol] + 4 H+ [extracellular space] + Menaquinone 7 [cytosol]
   Genes: WP_073198941.1 and WP_073198943.1 and WP_073198945.1 and WP_084543376.1

3. NADH dehydrogenase  Menaquinone 7  no proton
   H+ + NADH + Menaquinone 7 -> NAD+ + Menaquinol 7  (cytosol)
   Genes: WP_073200851.1 or WP_073201111.1

4. Nitrate reductase
   2 H+ [cytosol] + Nitrate [cytosol] + Menaquinol 7 [cytosol] -> H2O [cytosol] + Nitrite [cytosol] + 2 H+ [extracellular space] + Menaquinone 7 [cytosol]
   Genes: WP_073200730.1 and WP_073200732.1

Genes: WP_073198941.1, WP_073198943.1, WP_073198945.1, WP_084543376.1, WP_073200851.1, WP_073201111.1, WP_073200730.1, WP_073200732.1

Subsystem: Membrane bioenergetics